A KEGG organism pathway
Organism: Chlamydia gallinacea (Prokaryotes > Bacteria > Chlamydiota > Chlamydia)
Derived from the reference map by orthology, which does not show that the pathway is active here.

## Genes
M787_000385: tRNA-Met [K14230]
M787_004665: tRNA-Met [K14230]
M787_004670: tRNA-Met [K14230]
M787_004675: tRNA-Met [K14230]
M787_003130: molecular chaperone DnaK [K04043]
M787_000080: chaperonin GroL [K04077; EC 5.6.1.7]
M787_001745: molecular chaperone GroEL [K04077; EC 5.6.1.7]

This pathway is Integrated stress response (ISR) signaling pathway - Chlamydia gallinacea.
KEGG pathway cgz04156
Class: Cellular Processes > Cell growth and death
